Organism: Equus caballus

Receptors in cell-cell communication lists:
1. ITGA2B: listed by ConnectomeDB2025; inferred from the human pair; PMID 15031111, 23551977
2. ITGA5: listed by ConnectomeDB2025; inferred from the human pair; PMID 11011154
3. ITGAM: listed by ConnectomeDB2025; inferred from the human pair; PMID 11588042
4. ITGAV: listed by ConnectomeDB2025; inferred from the human pair; PMID 15031111
5. ITGAX: listed by ConnectomeDB2025; inferred from the human pair; PMID 11588042, 1671533
6. ITGB1: listed by ConnectomeDB2025; inferred from the human pair; PMID 11011154
7. ITGB2: listed by ConnectomeDB2025; inferred from the human pair; PMID 11588042, 1671533
8. ITGB3: listed by ConnectomeDB2025; inferred from the human pair; PMID 10747940, 15031111, 23551977
9. TLR4 (Toll-like receptor 4): listed by ConnectomeDB2025; inferred from the human pair; PMID 24661950

Ligand: FGA
Protein name: Fibrinogen alpha chain (Fragment)